A KEGG organism pathway
Organism: Eptesicus fuscus (big brown bat) (Eukaryotes > Animals > Mammals > Chiroptera)
Genes are placed on KEGG's reference pathway by orthology. The organism may not use every step.

## Interactions and regulation (reference wiring, genes placed by orthology)
- Key: -> activation, -| inhibition, => induced expression, =| repressed expression, --- binding, -+- dissociation, ..> indirect effect, -/- lost interaction, ... state change.
- CREBBP/EP300 --- HIF1A/EPAS1
- HIF1A/EPAS1 => SLC2A1; VEGFA; TGFB1/TGFB2/TGFB3; PDGFB; TGFA
- EGLN2/EGLN1/EGLN3 -> HIF1A/EPAS1
- ARNT/ARNT2 --- HIF1A/EPAS1
- HGF -> MET
- MET -> GAB1 (phosphorylation)
- MET -> GRB2
- GRB2 -> SOS2/SOS1
- GAB1 -> PIK3CA group (PIK3CA, PIK3CD, PIK3CB, PIK3R3, PIK3R2, PIK3R1); CRKL/CRK; PTPN11; GRB2
- PTPN11 ..> MAPK1/MAPK3
- MAPK1/MAPK3 -> ETS1; JUN (phosphorylation)
- CRKL/CRK -> RAPGEF1
- RAPGEF1 -> RAP1A/RAP1B
- PIK3CA group ..> AKT2/AKT3/AKT1
- AKT2/AKT3/AKT1 -| BAD
- BRAF/RAF1/ARAF -> MAP2K1/MAP2K2 (phosphorylation)
- MAP2K1/MAP2K2 -> MAPK1/MAPK3 (phosphorylation)
- RAC1 -> PAK1 group (PAK1, PAK2, PAK3, PAK4, PAK5, PAK6)
- CDC42/103286714 [CDC42]/103289160 [CDC42] -> PAK1 group
- Fumarate -| EGLN2/EGLN1/EGLN3

## Genes
- PIK3CA (103286747): phosphatidylinositol 4,5-bisphosphate 3-kinase catalytic subunit alpha isoform [K00922; EC 2.7.1.153]
- PIK3CD (103295411): phosphatidylinositol 4,5-bisphosphate 3-kinase catalytic subunit delta isoform isoform X1 [K00922; EC 2.7.1.153]
- PIK3CB (103296140): phosphatidylinositol 4,5-bisphosphate 3-kinase catalytic subunit beta isoform isoform X1 [K00922; EC 2.7.1.153]
- FH (103301629): fumarate hydratase, mitochondrial isoform X1 [K01679; EC 4.2.1.2]
- BAD (103302047): bcl2-associated agonist of cell death [K02158]
- PIK3R3 (103294784): phosphatidylinositol 3-kinase regulatory subunit gamma [K02649]
- PIK3R2 (103299551): phosphatidylinositol 3-kinase regulatory subunit beta [K02649]
- PIK3R1 (103305161): phosphatidylinositol 3-kinase regulatory subunit alpha isoform X1 [K02649]
- ETS1 (103286926): protein C-ets-1 isoform X1 [K02678]
- HRAS (103302548): GTPase HRas isoform X1 [K02833]
- SOS2 (103283761): son of sevenless homolog 2 isoform X1 [K03099]
- SOS1 (103305666): son of sevenless homolog 1 [K03099]
- RBX1 (103288833): E3 ubiquitin-protein ligase RBX1 [K03868; EC 2.3.2.32]
- CUL2 (103299447): cullin-2 [K03870]
- VHL (129147163): von Hippel-Lindau disease tumor suppressor [K03871]
- 103288521: elongin-C-like [K03872]
- ELOC (103293938): elongin-C [K03872]
- ELOB (103286184): elongin-B [K03873]
- RAP1A (103291183): ras-related protein Rap-1A isoform X1 [K04353]
- GRB2 (103298291): growth factor receptor-bound protein 2 isoform X1 [K04364]
- BRAF (103294085): serine/threonine-protein kinase B-raf isoform X2 [K04365; EC 2.7.11.1]
- RAF1 (103295757): RAF proto-oncogene serine/threonine-protein kinase isoform X1 [K04366; EC 2.7.11.1]
- MAP2K1 (103283794): dual specificity mitogen-activated protein kinase kinase 1 isoform X2 [K04368; EC 2.7.12.2]
- MAP2K2 (103294231): dual specificity mitogen-activated protein kinase kinase 2 [K04369; EC 2.7.12.2]
- MAPK1 (103287001): mitogen-activated protein kinase 1 isoform X1 [K04371; EC 2.7.11.24]
- MAPK3 (103296283): mitogen-activated protein kinase 3 [K04371; EC 2.7.11.24]
- RAC1 (103299146): ras-related C3 botulinum toxin substrate 1 isoform X1 [K04392]
- 103286714: cell division control protein 42 homolog [K04393]
- 103289160: LOW QUALITY PROTEIN: cell division control protein 42 homolog [K04393]
- CDC42 (103291971): cell division control protein 42 homolog isoform X1 [K04393]
- PAK1 (103293618): serine/threonine-protein kinase PAK 1 [K04409; EC 2.7.11.1]
- PAK2 (103303550): serine/threonine-protein kinase PAK 2 [K04410; EC 2.7.11.1]
- CRKL (103286991): crk-like protein [K04438]
- CRK (103291758): adapter molecule crk isoform X1 [K04438]
- JUN (103284067): transcription factor Jun [K04448]
- AKT2 (103284312): RAC-beta serine/threonine-protein kinase isoform X2 [K04456; EC 2.7.11.1]
- AKT3 (103293483): RAC-gamma serine/threonine-protein kinase [K04456; EC 2.7.11.1]
- AKT1 (103301793): RAC-alpha serine/threonine-protein kinase isoform X1 [K04456; EC 2.7.11.1]
- CREBBP (103286158): CREB-binding protein isoform X1 [K04498; EC 2.3.1.48]
- EP300 (103288832): histone acetyltransferase p300 isoform X1 [K04498; EC 2.3.1.48]
- MET (103295948): hepatocyte growth factor receptor [K05099; EC 2.7.10.1]
- VEGFA (103296626): vascular endothelial growth factor A [K05448]
- HGF (103293251): hepatocyte growth factor [K05460]
- PAK3 (103301610): serine/threonine-protein kinase PAK 3 [K05733; EC 2.7.11.1]
- PAK4 (103284333): serine/threonine-protein kinase PAK 4 [K05734; EC 2.7.11.1]
- PAK6 (103287306): serine/threonine-protein kinase PAK 6 [K05735; EC 2.7.11.1]
- PAK5 (103285671): serine/threonine-protein kinase PAK 5 [K05736; EC 2.7.11.1]
- RAPGEF1 (103296165): rap guanine nucleotide exchange factor 1 [K06277]
- CDKN1A (103295571): cyclin-dependent kinase inhibitor 1 [K06625]
- PTPN11 (103287068): tyrosine-protein phosphatase non-receptor type 11 isoform X1 [K07293; EC 3.1.3.48]
- SLC2A1 (103294834): solute carrier family 2, facilitated glucose transporter member 1 isoform X2 [K07299]
- KRAS (103285154): GTPase KRas isoform X1 [K07827]
- NRAS (103291212): GTPase NRas [K07828]
- RAP1B (103292519): ras-related protein Rap-1b [K07836]
- HIF1A (103283673): hypoxia-inducible factor 1-alpha [K08268]
- TGFA (103291446): protransforming growth factor alpha [K08774]
- ARAF (103296401): serine/threonine-protein kinase A-Raf [K08845; EC 2.7.11.1]
- EPAS1 (103305653): endothelial PAS domain-containing protein 1 isoform X1 [K09095]
- ARNT (103299034): aryl hydrocarbon receptor nuclear translocator isoform X1 [K09097]
- TFE3 (103301295): transcription factor E3 [K09105]
- EGLN2 (103284295): prolyl hydroxylase EGLN2 isoform X1 [K09592; EC 1.14.11.29]
- EGLN1 (103293430): egl nine homolog 1 isoform X1 [K09592; EC 1.14.11.29]
- EGLN3 (103300303): prolyl hydroxylase EGLN3 [K09592; EC 1.14.11.29]
- GAB1 (103288090): GRB2-associated-binding protein 1 isoform X1 [K09593]
- FLCN (103299340): folliculin [K09594]
- PRCC (103298852): proline-rich protein PRCC [K13105]
- TGFB1 (103284692): transforming growth factor beta-1 proprotein [K13375]
- TGFB2 (103293466): transforming growth factor beta-2 proprotein [K13376]
- TGFB3 (103283554): transforming growth factor beta-3 proprotein [K13377]
- ARNT2 (103304289): aryl hydrocarbon receptor nuclear translocator 2 [K15589]
- PDGFB (103288853): platelet-derived growth factor subunit B isoform X2 [K17386]

Name of this pathway: Renal cell carcinoma - Eptesicus fuscus (big brown bat)
KEGG pathway efus05211
Class: Human Diseases > Cancer: specific types
